Organism: Stegodyphus mimosarum. Proteins placed by automatic annotation (unreviewed entries).

Sub-pathway: S-adenosyl-L-methionine from L-methionine
Step 1 of 1: methionine adenosyltransferase (EC 2.5.1.6). Genes: X975_21390 (A0A087T9W9), X975_11145 (A0A087UA34)
  L-methionine + ATP + H2O = S-adenosyl-L-methionine + phosphate + diphosphate [RHEA:21080]

Not placed at a step:
Other members. Genes: X975_15250 (A0A087UXN0)

Pathway: S-adenosyl-L-methionine biosynthesis (amino-acid biosynthesis) in Stegodyphus mimosarum.
